Regulon: BnaCnng09040D targets
Species: Brassica napus
Database: PlantRegMap
Method: promoter motif matches that lie in conserved elements or pass the FunTFBS conservation filter

Targets with a functional binding site (FunTFBS) (26):
BnaCnng20430D, BnaC03g40980D, BnaC06g32440D, BnaA07g11010D, BnaC09g05710D, BnaC06g29120D, BnaA08g06730D, BnaC09g18190D, BnaA03g39100D, BnaCnng55900D, BnaA02g23070D, BnaA01g08030D, BnaA09g03840D, BnaC06g32450D, BnaC01g14200D, BnaC07g25260D, BnaA08g09450D, BnaA03g59730D, BnaCnng63040D, BnaCnng45680D, BnaA01g28730D, BnaC06g15950D, BnaC03g40990D, BnaC01g09600D, BnaC01g23050D,
BnaCnng45440D
